Organism: Bartonella kosoyi. Proteins placed by automatic annotation (unreviewed entries).

Member: enoyl-[acyl-carrier-protein] reductase (NADH) (EC 1.3.1.9). Genes: fabI (D1093_01950, A0A5B9CVD4), fabI (D1093_04840, A0A5B9CX15)
  a 2,3-saturated acyl-[ACP] + NAD(+) = a (2E)-enoyl-[ACP] + NADH + H(+) [RHEA:10240]
Member: beta-ketoacyl-[acyl-carrier-protein] synthase III (EC 2.3.1.180). Genes: fabH (D1093_07010, A0A5B9CYY6)
  malonyl-[ACP] + acetyl-CoA + H(+) = 3-oxobutanoyl-[ACP] + CO2 + CoA [RHEA:12080]
Member: 3-hydroxyacyl-[acyl-carrier-protein] dehydratase (EC 4.2.1.59). Genes: fabA (D1093_01960, A0A5B9CWL6)
  a (3R)-hydroxyacyl-[ACP] = a (2E)-enoyl-[ACP] + H2O [RHEA:13097]
Member: 3-oxoacyl-[acyl-carrier-protein] reductase (EC 1.1.1.100). Genes: fabG (D1093_05595, A0A5B9CWN9)
  a (3R)-hydroxyacyl-[ACP] + NADP(+) = a 3-oxoacyl-[ACP] + NADPH + H(+) [RHEA:17397]
Member: beta-ketoacyl-[acyl-carrier-protein] synthase I (EC 2.3.1.41); beta-ketoacyl-[acyl-carrier-protein] synthase II (EC 2.3.1.179). Genes: fabF (D1093_05605, A0A5B9CXR4)
  a fatty acyl-[ACP] + malonyl-[ACP] + H(+) = a 3-oxoacyl-[ACP] + holo-[ACP] + CO2 [RHEA:22836]
  (9Z)-hexadecenoyl-[ACP] + malonyl-[ACP] + H(+) = 3-oxo-(11Z)-octadecenoyl-[ACP] + holo-[ACP] + CO2 [RHEA:55040]
Other members. Genes: acpP (D1093_05600, A0A5B9CX20), D1093_06925 (A0A5B9CXR2)

Pathway: fatty acid biosynthesis (lipid metabolism) in Bartonella kosoyi.
